IMP biosynthesis via salvage pathway in Ruoffia halotolerans

Class: Purine metabolism. Proteins placed by automatic annotation (unreviewed entries).

Sub-pathway: IMP from hypoxanthine
Step 1 of 1: hypoxanthine phosphoribosyltransferase (EC 2.4.2.8). Genes: hpt (HW423_07550, A0A839A6J9)
  IMP + diphosphate = hypoxanthine + 5-phospho-alpha-D-ribose 1-diphosphate [RHEA:17973]
  GMP + diphosphate = guanine + 5-phospho-alpha-D-ribose 1-diphosphate [RHEA:25424]
